# Teichoic acid biosynthesis - Pseudomonas tritici
KEGG pathway ptrt00552
Organism: Pseudomonas tritici (Prokaryotes > Bacteria > other Gammaproteobacteria > Pseudomonas)
Derived from the reference map by orthology, which does not show that the pathway is active here.
Class: Metabolism > Glycan biosynthesis and metabolism

[Reactions]
di-trans,poly-cis-Undecaprenyl diphosphate => di-trans,poly-cis-Undecaprenyl phosphate. di-trans,poly-cis-Undecaprenyl diphosphate + H2O <=> di-trans,poly-cis-Undecaprenyl phosphate + Orthophosphate (R05627, EC 3.6.1.27). Catalysed by undecaprenyl-diphosphatase: HU722_0012035, HU722_0013985.
D-Alanine + (DAG)1 (Glc)2 (GlcNAc)1 (Gro)2 (*)1 (P)2 => (Ala)1 (DAG)1 (Glc)2 (GlcNAc)1 (Gro)2 (*)1 (P)2. ATP + D-Alanine + G13185 <=> AMP + Diphosphate + G13186 (R12812, EC 6.1.1.13). Catalysed by D-alanine--poly(phosphoribitol) ligase subunit 1: HU722_0020315.
D-Alanine + (DAG)1 (Gal)2 (Glc)1 (Gro)2 (*)1 (P)2 => (Ala)1 (DAG)1 (Gal)2 (Glc)1 (Gro)2 (*)1 (P)2. ATP + D-Alanine + G13192 <=> AMP + Diphosphate + G13193 (R12904, EC 6.1.1.13). Catalysed by D-alanine--poly(phosphoribitol) ligase subunit 1: HU722_0020315.
D-Alanine + alpha-Glycosylated WTA => (Ala)1 (Glc)1 (GlcNAc)1 (Gro)2 (ManNAc)1 (*)1 (P)2 (PP-Und)1. ATP + D-Alanine + alpha-Glycosylated WTA <=> AMP + Diphosphate + G13180 (R12863, EC 6.1.1.13). Catalysed by D-alanine--poly(phosphoribitol) ligase subunit 1: HU722_0020315.
D-Alanine + beta-Glycosylated WTA => (Ala)1 (Glc)1 (GlcNAc)1 (Gro)1 (ManNAc)1 (Rib-ol)2 (*)1 (P)3 (PP-Und)1. ATP + D-Alanine + beta-Glycosylated WTA <=> AMP + Diphosphate + G13171 (R12867, EC 6.1.1.13). Catalysed by D-alanine--poly(phosphoribitol) ligase subunit 1: HU722_0020315.
D-Alanine + alpha-O-GlcNAcylated WTA => (Ala)1 (GlcNAc)2 (Gro)2 (ManNAc)1 (Rib-ol)1 (*)1 (P)3 (PP-Und)1. ATP + D-Alanine + alpha-O-GlcNAcylated WTA <=> AMP + Diphosphate + G13175 (R12871, EC 6.1.1.13). Catalysed by D-alanine--poly(phosphoribitol) ligase subunit 1: HU722_0020315.
D-Alanine + beta-O-GlcNAcylated WTA => (Ala)1 (GlcNAc)2 (Gro)2 (ManNAc)1 (Rib-ol)1 (*)1 (P)3 (PP-Und)1. ATP + D-Alanine + beta-O-GlcNAcylated WTA <=> AMP + Diphosphate + G13177 (R12873, EC 6.1.1.13). Catalysed by D-alanine--poly(phosphoribitol) ligase subunit 1: HU722_0020315.
D-Alanine + (GlcNAc)2 (Gro)2 (ManNAc)1 (Rib-ol)1 (*)1 (P)3 (PP-Und)1 => (Ala)1 (GlcNAc)2 (Gro)2 (ManNAc)1 (Rib-ol)1 (*)1 (P)3 (PP-Und)1. ATP + D-Alanine + G13178 <=> AMP + Diphosphate + G13179 (R12875, EC 6.1.1.13). Catalysed by D-alanine--poly(phosphoribitol) ligase subunit 1: HU722_0020315.
UDP-N-acetyl-alpha-D-glucosamine => UDP-2-acetamido-4-dehydro-2,6-dideoxyglucose. UDP-N-acetyl-alpha-D-glucosamine <=> UDP-2-acetamido-4-dehydro-2,6-dideoxyglucose + H2O (R10266, EC 4.2.1.135). Catalysed by UDP-N-acetylglucosamine 4,6-dehydratase: HU722_0009255.
